Organism: Beta vulgaris
Source: MapMan bin assignment (PLAZA 5.0)

Transcriptional co-activator (2):
EL10Ac2g02826, EL10Ac9g21467

Factor (3):
EL10Ac1g00364, EL10Ac3g05411, EL10Ac7g17333

Complex (7):
EL10Ac2g03948, EL10Ac2g04717, EL10Ac2g04825, EL10Ac2g04827, EL10Ac7g16056, EL10Ac8g19113, EL10Ac9g21158

MapMan bin: Multi-process regulation > circadian clock system > evening element regulation
Identifier: 27.1.6
Parent bin: Multi-process regulation > circadian clock system
Child terms with annotated genes: Multi-process regulation > circadian clock system > evening element regulation > transcriptional co-activator (LNK) (2); Multi-process regulation > circadian clock system > evening element regulation > clock factor (REVEILLE) (3); Multi-process regulation > circadian clock system > evening element regulation > Evening Complex (EC) (7)
